A KEGG organism pathway
Organism: Cottoperca gobio (Eukaryotes > Animals > Fishes > other Teleostei)
The steps and any description are KEGG's general ones. This genome's genes are matched to them by orthology.

Interactions and regulation (reference wiring, genes placed by orthology):
  crb3a binds pard6a/pard6b/pard6gb and pals1b/pals1a.
  pard6a/pard6b/pard6gb binds pals1b/pals1a and prkci/prkcz.
  prkci/prkcz binds amot/amotl2a/115021976 [AMOTL].
  prkci/prkcz activates 115022096 [PARD3]/115025632 [PARD3] and llgl1/llgl2 by phosphorylation.
  amot/amotl2a/115021976 [AMOTL] inhibits arhgap17b/115024364 [ARHGAP17]/115024429 [ARHGAP17].
  arhgap17b/115024364 [ARHGAP17]/115024429 [ARHGAP17] inhibits cdc42 group (cdc42, 115010449 [CDC42], 115015367 [CDC42], 115020751 [CDC42], 115021104 [CDC42]) and rac1/115011622 [RAC1].
  115022096 [PARD3]/115025632 [PARD3] inhibits tiam1b/115018867 [TIAM1].
  tiam1b/115018867 [TIAM1] activates rac1/115011622 [RAC1].
  llgl1/llgl2 binds 115006765 [DLG1]/115022782 [DLG1] and scrib.
  pals1b/pals1a binds mpp4b/115005380 [MPP4], patj and mpdz/115009216 [MPDZ].
  patj binds amot/amotl2a/115021976 [AMOTL].
  mpdz/115009216 [MPDZ] binds amot/amotl2a/115021976 [AMOTL].
  cdc42 group activates pard6a/pard6b/pard6gb.
  ppp2cb group (ppp2cb, ppp2cab, ppp2r1bb, ppp2r2ca, ppp2r2aa, ppp2r2ba, ppp2r2ab, ppp2r2d, 115014641 [PPP2C], 115014510 [PPP2R2]) inhibits prkci/prkcz by dephosphorylation.
  nf2a/nf2b inhibits amot/amotl2a/115021976 [AMOTL].
  cldn18 group (cldn18, cldn19, cldni, cldnk, cldn5a, cldn26, cldn35, cldn34a, cldnf, cldnj, cldna, cldn7b, cldn10d, cldn12, cldn10e, cldn10a, cldn1, cldn15la, cldn7a, cldn15a, cldn14, cldn20, cldn11a, 115005106 [CLDN], 115005107 [CLDN], 115005347 [CLDN], 115006274 [CLDN], 115007387 [CLDN], 115012042 [CLDN], 115016955 [CLDN], 115017560 [CLDN], 115017617 [CLDN], 115017618 [CLDN], 115017620 [CLDN], 115017652 [CLDN], 115018128 [CLDN], 115018155 [CLDN], 115018156 [CLDN], 115018157 [CLDN], 115018262 [CLDN], 115018628 [CLDN], 115018705 [CLDN], 115018717 [CLDN], 115018718 [CLDN], 115018719 [CLDN], 115018723 [CLDN], 115018760 [CLDN], 115018782 [CLDN], 115018875 [CLDN], 115018890 [CLDN], 115019275 [CLDN], 115019322 [CLDN], 115021935 [CLDN], 115026173 [CLDN], 115026541 [CLDN], 115026567 [CLDN], 115026746 [CLDN]) binds cldn18 group.
  cldn18 group binds 115007295 [TJP3], 115022096 [PARD3]/115025632 [PARD3] and tjp1a/tjp1b.
  115007295 [TJP3] binds patj.
  tjp1a/tjp1b binds cgnb/cgna and cgnl1/115009759 [CGNL1].
  cgnb/cgna activates gata4.
  cgnb/cgna inhibits arhgef2a/115005560 [ARHGEF2].
  arhgef2a/115005560 [ARHGEF2] activates rhoab group (rhoab, rhoaa, 115008052 [RHOA], 115008238 [RHOA], 115010789 [RHOA], 115010790 [RHOA]).
  rhoab group activates gata4.
  gata4 induces expression of cldn18 group.
  cgnl1/115009759 [CGNL1] inhibits arhgef2a/115005560 [ARHGEF2].
  oclnb group (oclnb, oclna, 115007601 [OCLN], 115022882 [OCLN]) binds oclnb group.
  oclnb group binds 115022096 [PARD3]/115025632 [PARD3] and tjp1a/tjp1b.
  f11r.1 group (f11r.1, jam2a, jam2b, jam3a, jam3b) binds f11r.1 group.
  f11r.1 group binds 115022096 [PARD3]/115025632 [PARD3] and tjp1a/tjp1b.
  popdc1 binds popdc1.
  popdc1 binds tjp1a/tjp1b.
  nedd4a/nedd4l ubiquitinates dlg3.
  marveld3/115006778 [MARVELD3] binds marveld3/115006778 [MARVELD3].
  cftr binds tjp1a/tjp1b and nherf1b/nherf1a.
  nherf1b/nherf1a binds ezrb group (ezrb, ezra, msna, 115020513 [RDX], 115026170 [RDX], 115014386 [MSN]).
  ezrb group binds actb2/actb1.
  hspa4b/hspa4a inhibits tjp1a/tjp1b.
  mapk9 group (mapk9, mapk10, mapk8a, mapk8b) activates jun/june by phosphorylation.
  The complex of cdk4 + sympk binds cdk4.
  The complex of cdk4 + sympk activates ccnd1/115009127 [CCND1].
  The complex of cdk4 + sympk induces expression of pcna.
  The complex of cdk4 + sympk represses expression of erbb2 and runx1.
  Calcium cation activates map3k5/115021489 [MAP3K5].
  map3k5/115021489 [MAP3K5] activates map2k7.
  map2k7 activates mapk9 group.
  mapk9 group activates src/115007984 [SRC].
  src/115007984 [SRC] activates tjp1a/tjp1b and oclnb group by phosphorylation.
  prkcea/115019831 [PRKCE] activates ezrb group by phosphorylation.
  tjp1a/tjp1b binds cttn/hcls1 and vaspb/115018964 [VASP].
  cgnb/cgna binds arhgef18b/arhgef18a.
  arhgef18b/arhgef18a activates rhoab group.
  arhgef18b/arhgef18a binds patj.
  rhoab group activates rock1/rock2a/115003454 [ROCK2].
  rock1/rock2a/115003454 [ROCK2] activates myl2a/myl2b.
  cttn/hcls1 binds actr2 group (actr2, arpc5b, arpc4, arpc3, arpc1b, arpc1a, arpc2, 115016732 [ACTR2], 115023418 [ACTR2], 115004580 [ACTR3], 115018739 [ACTR3], 115026324 [ACTR3], 115022094 [ARPC5], 115008776 [ARPC4], 115012308 [ARPC1A_B]), actb2/actb1 and whamm/wasb/115003715 [WHAMM].
  ppp2cb group inhibits oclnb group by dephosphorylation.
  The complex of actr2 group + actb2/actb1 + whamm/wasb/115003715 [WHAMM] binds actr2 group.
  115022096 [PARD3]/115025632 [PARD3] activates patj.
  rab13 inhibits prkacba/prkacaa/prkacbb.
  prkacba/prkacaa/prkacbb activates vaspb/115018964 [VASP] by phosphorylation.
  igsf5b binds igsf5b.
  igsf5b binds magi1b/115010483 [AIP3].
  magi1b/115010483 [AIP3] binds synpo and actn4/actn1.
  actn4/actn1 binds micall2a/115026449 [MICALL2].
  micall2a/115026449 [MICALL2] binds rab8a/rab8b/115022501 [RAB8A] and rab13.
  prkci/prkcz inhibits epb41l4b by phosphorylation.
  prkci/prkcz binds pard6a/pard6b/pard6gb.
  prkci/prkcz activates stk11 by phosphorylation.
  epb41l4b activates arhgef18b/arhgef18a.
  stk11 activates prkaa2 group (prkaa2, prkaa1, prkab1b, prkab2, prkag1, prkag3a, prkag2b, prkag3b, 115017136 [PRKAB]) by phosphorylation.
  stk11 activates arhgef18b/arhgef18a.
  prkaa2 group indirectly activates myl2a/myl2b by phosphorylation.
  myl2a/myl2b activates myh11a group (myh11a, myh10, myl6, myl9b, myl12.2, myl12.1, 115011719 [MYH9s], 115011751 [MYH9s], 115012286 [MYH9s], 115014625 [MYH9s], zgc:153867).
  actb2/actb1 binds synpo and actn4/actn1.
  marveld2b/marveld2a/115022793 [MARVELD2] binds marveld2b/marveld2a/115022793 [MARVELD2].
  marveld2b/marveld2a/115022793 [MARVELD2] binds tjp1a/tjp1b and 115010738 [TUBA] group (115010738 [TUBA], 115017386 [TUBA], 115017392 [TUBA], 115017395 [TUBA], 115020801 [TUBA], 115026766 [TUBA], 115026767 [TUBA], 115028811 [TUBA]).
  115010738 [TUBA] group activates cdc42 group.
  cdc42 group activates whamm/wasb/115003715 [WHAMM].
  whamm/wasb/115003715 [WHAMM] binds actr2 group and actb2/actb1.
  actr2 group binds actb2/actb1.
  tjp1a/tjp1b binds 115010738 [TUBA] group.
  f11r.1 binds f11r.1.
  f11r.1 binds afdnb/115028887 [AF6].
  afdnb/115028887 [AF6] binds tjp1a group (tjp1a, tjp1b, tjp2b, tjp2a) and 115004964 [RAP1A]/115006261 [RAP1A]/115007899 [RAP1A].
  115004964 [RAP1A]/115006261 [RAP1A]/115007899 [RAP1A] indirectly activates itgb1a/115023125 [ITGB1]/115023127 [ITGB1].
  tjp1a group binds rapgef2b.
  rapgef2b activates rap2c.
  rap2c inhibits rhoab group.
  f11r.1 binds rapgef6 and tjp1a group.
  rapgef6 activates 115004964 [RAP1A]/115006261 [RAP1A]/115007899 [RAP1A].

Genes:
  115003454: rho-associated protein kinase 2-like isoform X1 [K17388; EC 2.7.11.39]
  ezrb (115003498): ezrin-like [K08007]
  gata4 (115003562): LOW QUALITY PROTEIN: transcription factor GATA-4 [K09183]
  pals1b (115003644): MAGUK p55 subfamily member 5 isoform X1 [K06091]
  115003715: WASP homolog-associated protein with actin, membranes and microtubules-like [K20479]
  map3k5 (115003836): mitogen-activated protein kinase kinase kinase 5 isoform X1 [K04426; EC 2.7.11.25]
  115004580: actin-related protein 3-A-like isoform X1 [K18584]
  ccnd1 (115004643): G1/S-specific cyclin-D1 [K04503]
  115004964: Ras-related protein Rap-1A [K04353]
  cttn (115005044): src substrate cortactin isoform X1 [K06106]
  115005106: claudin-20-like [K06087]
  115005107: claudin-20-like [K06087]
  115005347: putative claudin-24 [K06087]
  115005380: LOW QUALITY PROTEIN: MAGUK p55 subfamily member 4-like [K21109]
  115005560: rho guanine nucleotide exchange factor 2-like isoform X1 [K12791]
  afdnb (115006102): afadin [K05702]
  115006261: Ras-related protein Rap-1A [K04353]
  115006274: claudin-11-like [K06087]
  tjp1a (115006417): tight junction protein 1 [K05701]
  prkacba (115006619): cAMP-dependent protein kinase catalytic subunit beta isoform X1 [K04345; EC 2.7.11.11]
  115006765: disks large homolog 1-like isoform X1 [K12076]
  patj (115006775): inaD-like protein isoform X1 [K06092]
  115006778: MARVEL domain-containing protein 3-like isoform X1 [K21099]
  arhgef18b (115006807): LOW QUALITY PROTEIN: rho guanine nucleotide exchange factor 18-like [K21066]
  prkaa2 (115006880): 5'-AMP-activated protein kinase catalytic subunit alpha-2 [K07198; EC 2.7.11.31]
  map2k7 (115007203): dual specificity mitogen-activated protein kinase kinase 7 [K04431; EC 2.7.12.2]
  rab8a (115007248): ras-related protein Rab-8A [K07901]
  115007295: tight junction protein 3 [K06097]
  115007387: claudin-19-like [K06087]
  amotl2a (115007412): LOW QUALITY PROTEIN: angiomotin-like protein 2 [K06104]
  arpc5b (115007421): actin-related protein 2/3 complex subunit 5 [K05754]
  jun (115007435): transcription factor AP-1-like [K04448]
  cldn18 (115007596): claudin-18 [K06087]
  115007601: occludin [K06088]
  arpc1b (115007725): actin-related protein 2/3 complex subunit 1B-B-like [K05757]
  magi1b (115007826): LOW QUALITY PROTEIN: membrane-associated guanylate kinase, WW and PDZ domain-containing protein 1 [K05631]
  myl9b (115007880): myosin regulatory light polypeptide 9 [K12755]
  115007899: Ras-related protein Rap-1A [K04353]
  115007984: proto-oncogene tyrosine-protein kinase Src-like isoform X1 [K05704; EC 2.7.10.2]
  115008052: rho-related GTP-binding protein RhoA-B [K04513]
  cldn19 (115008072): claudin-19 isoform X1 [K06087]
  myl2a (115008190): myosin regulatory light chain 2 [K10351]
  115008238: rho-related GTP-binding protein RhoA-D-like [K04513]
  arpc4 (115008278): actin-related protein 2/3 complex subunit 4 [K05755]
  prkag1 (115008620): 5'-AMP-activated protein kinase subunit gamma-1 [K07200]
  115008776: actin-related protein 2/3 complex subunit 4-like [K05755]
  cdk4 (115008789): cyclin-dependent kinase 4 [K02089; EC 2.7.11.22]
  myl6 (115008825): myosin light polypeptide 6-like [K12751]
  cdc42 (115008836): cell division control protein 42 homolog isoform X1 [K04393]
  cacna1da (115008852): LOW QUALITY PROTEIN: voltage-dependent L-type calcium channel subunit alpha-1D [K04851]
  115009127: G1/S-specific cyclin-D1 [K04503]
  cftr (115009192): cystic fibrosis transmembrane conductance regulator isoform X1 [K05031; EC 5.6.1.6]
  115009216: multiple PDZ domain protein [K06095]
  tjp1b (115009291): tight junction protein 1 [K05701]
  115009759: cingulin-like protein 1 [K21110]
  ppp2r2ca (115009815): serine/threonine-protein phosphatase 2A 55 kDa regulatory subunit B gamma isoform-like [K04354]
  myh11a (115009884): myosin-11 isoform X1 [K10352]
  pard6a (115009981): partitioning defective 6 homolog alpha-like [K06093]
  rab8b (115010029): ras-related protein Rab-8B [K07902]
  115010449: cell division control protein 42 homolog isoform X1 [K04393]
  115010483: atrophin-1 interacting protein 3 (BAI1-associated protein 1) [K05631]
  prkcz (115010493): protein kinase C zeta type isoform X1 [K18952; EC 2.7.11.13]
  zgc:153867 (115010665): myosin light polypeptide 6 isoform X1 [K12751]
  src (115010684): proto-oncogene tyrosine-protein kinase Src isoform X1 [K05704; EC 2.7.10.2]
  rhoab (115010688): rho-related GTP-binding protein RhoA-B-like [K04513]
  115010738: tubulin alpha chain isoform X1 [K07374]
  115010789: rho-related GTP-binding protein RhoA-D [K04513]
  115010790: rho-related GTP-binding protein RhoA-C-like [K04513]
  wasb (115010837): wiskott-Aldrich syndrome protein-like isoform X1 [K05747]
  pard6b (115011083): partitioning defective 6 homolog beta [K06093]
  115011622: ras-related C3 botulinum toxin substrate 1 [K04392]
  prkacaa (115011693): cAMP-dependent protein kinase catalytic subunit alpha [K04345; EC 2.7.11.11]
  crb3a (115011706): protein crumbs homolog 3 [K06090]
  115011719: LOW QUALITY PROTEIN: myosin-11-like [K10352]
  115011751: myosin-10 isoform X1 [K10352]
  115012042: claudin-9-like [K06087]
  llgl1 (115012218): lethal(2) giant larvae protein homolog 1 isoform X1 [K06094]
  115012286: LOW QUALITY PROTEIN: myosin-9-like [K10352]
  115012308: actin-related protein 2/3 complex subunit 1A-A-like [K05757]
  cldni (115012351): claudin-4-like [K06087]
  nherf1b (115012379): LOW QUALITY PROTEIN: Na(+)\/H(+) exchange regulatory cofactor NHE-RF1-like [K13365]
  arhgap17b (115012421): rho GTPase-activating protein 17-like isoform X1 [K20638]
  cldnk (115012702): claudin-4-like [K06087]
  actb2 (115012743): actin, cytoplasmic 1 [K05692]
  micall2a (115012878): MICAL-like protein 2 [K21068]
  tjp2b (115012998): tight junction protein ZO-2 [K06098]
  prkab1b (115013041): 5'-AMP-activated protein kinase, regulatory beta subunit [K07199]
  ppp2r2aa (115013131): serine/threonine-protein phosphatase 2A 55 kDa regulatory subunit B alpha isoform isoform X1 [K04354]
  arpc1a (115013252): actin-related protein 2/3 complex subunit 1A [K05757]
  ppp2cb (115013268): serine/threonine-protein phosphatase 2A catalytic subunit beta isoform [K04382; EC 3.1.3.16]
  marveld2b (115013379): MARVEL domain-containing protein 2-like isoform X1 [K17291]
  myl2b (115013484): myosin regulatory light chain 2 [K10351]
  oclnb (115013535): occludin [K06088]
  nf2a (115013769): merlin isoform X1 [K16684]
  cldn5a (115013815): claudin-5 [K06087]
  cldn26 (115013820): putative claudin-24 [K06087]
  pcna (115014144): proliferating cell nuclear antigen [K04802]
  dlg3 (115014219): disks large homolog 3 isoform X1 [K21098]
  synpo (115014341): synaptopodin isoform X1 [K21112]
  115014386: moesin-like [K05763]
  115014510: serine/threonine-protein phosphatase 2A 55 kDa regulatory subunit B beta isoform isoform X1 [K04354]
  ppp2r2ba (115014521): serine/threonine-protein phosphatase 2A 55 kDa regulatory subunit B beta isoform isoform X1 [K04354]
  myh10 (115014596): myosin-10-like isoform X1 [K10352]
  rap2c (115014597): Ras-related protein Rap-2C [K07839]
  115014625: LOW QUALITY PROTEIN: myosin-9-like [K10352]
  115014641: serine/threonine-protein phosphatase 2A catalytic subunit alpha isoform [K04382; EC 3.1.3.16]
  hspa4b (115014910): heat shock 70 kDa protein 4-like [K09489]
  mapk9 (115015104): mitogen-activated protein kinase 9-like [K04440; EC 2.7.11.24]
  rapgef2b (115015125): rap guanine nucleotide exchange factor 2 isoform X1 [K08018]
  115015367: cell division control protein 42 homolog [K04393]
  arhgef2a (115015686): rho guanine nucleotide exchange factor 2 isoform X1 [K12791]
  cldn35 (115015719): claudin-4-like [K06087]
  cgnb (115016112): cingulin [K06102]
  pard6gb (115016276): partitioning defective 6 homolog gamma-like [K06093]
  nedd4l (115016432): E3 ubiquitin-protein ligase NEDD4-like isoform X1 [K13305; EC 2.3.2.26]
  arpc3 (115016473): actin-related protein 2/3 complex subunit 3 [K05756]
  marveld2a (115016529): MARVEL domain-containing protein 2 isoform X1 [K17291]
  oclna (115016531): occludin [K06088]
  mapk10 (115016627): mitogen-activated protein kinase 10 isoform X1 [K04440; EC 2.7.11.24]
  tjp2a (115016644): tight junction protein 2 [K06098]
  prkaa1 (115016657): 5'-AMP-activated protein kinase catalytic subunit alpha-1 [K07198; EC 2.7.11.31]
  115016732: actin-related protein 2-B [K17260]
  ppp2r2ab (115016820): serine/threonine-protein phosphatase 2A 55 kDa regulatory subunit B alpha isoform [K04354]
  june (115016821): transcription factor AP-1-like [K04448]
  115016955: claudin-23-like [K06087]
  115017136: 5'-AMP-activated protein kinase, regulatory beta subunit [K07199]
  115017386: tubulin alpha-1A chain [K07374]
  ppp2r1bb (115017387): serine/threonine-protein phosphatase 2A 65 kDa regulatory subunit A beta isoform [K03456]
  actn4 (115017391): alpha-actinin-4-like isoform X1 [K05699]
  115017392: tubulin alpha chain [K07374]
  115017395: tubulin alpha-1A chain-like [K07374]
  cldn34a (115017456): LOW QUALITY PROTEIN: claudin-34 [K06087]
  rhoaa (115017526): rho-related GTP-binding protein RhoA-C [K04513]
  115017560: claudin-3-like [K06087]
  cldnf (115017615): claudin-4-like [K06087]
  115017617: claudin-4-like [K06087]
  115017618: claudin-4-like [K06087]
  cldnj (115017619): claudin-4-like [K06087]
  115017620: claudin-4-like [K06087]
  cldna (115017621): claudin-4-like [K06087]
  115017652: claudin-4-like [K06087]
  jam3a (115017698): junctional adhesion molecule 3 [K06785]
  igsf5b (115018044): junctional adhesion molecule 4 [K06786]
  runx1 (115018094): LOW QUALITY PROTEIN: runt-related transcription factor 1-like [K08367]
  vaspb (115018116): vasodilator-stimulated phosphoprotein isoform X1 [K06274]
  115018128: claudin-3-like [K06087]
  tiam1b (115018152): T-lymphoma invasion and metastasis-inducing protein 1 isoform X1 [K05731]
  115018155: claudin-8-like [K06087]
  115018156: claudin-8-like [K06087]
  115018157: LOW QUALITY PROTEIN: claudin-17-like [K06087]
  115018262: claudin-4-like [K06087]
  amot (115018614): angiomotin [K16819]
  115018628: claudin-like protein ZF-A89 [K06087]
  115018705: claudin-4-like [K06087]
  msna (115018706): moesin [K05763]
  115018717: claudin-4-like [K06087]
  115018718: claudin-like protein ZF-A89 [K06087]
  115018719: claudin-4-like [K06087]
  115018723: claudin-4-like [K06087]
  115018739: LOW QUALITY PROTEIN: actin-related protein 3-like [K18584]
  115018760: claudin-4-like [K06087]
  115018782: claudin-4-like [K06087]
  ppp2cab (115018826): serine/threonine-protein phosphatase 2A catalytic subunit alpha isoform [K04382; EC 3.1.3.16]
  rapgef6 (115018866): Rap guanine nucleotide exchange factor 6 [K08020]
  115018867: LOW QUALITY PROTEIN: T-lymphoma invasion and metastasis-inducing protein 1-like [K05731]
  115018875: claudin-4-like [K06087]
  115018890: claudin-4-like [K06087]
  nf2b (115018905): merlin [K16684]
  f11r.1 (115018940): junctional adhesion molecule 1 [K06089]
  115018964: vasodilator-stimulated phosphoprotein-like [K06274]
  cldn7b (115018967): claudin-7 [K06087]
  hspa4a (115018991): heat shock 70 kDa protein 4-like [K09489]
  arpc2 (115019070): actin-related protein 2/3 complex subunit 2 [K05758]
  jam3b (115019224): junctional adhesion molecule 3 [K06785]
  115019275: claudin-3-like [K06087]
  115019322: claudin-15-like [K06087]
  actb1 (115019468): actin, cytoplasmic 2 [K05692]
  dlg2 (115019481): discs large protein 2 [K12075]
  mpp4b (115019551): MAGUK p55 subfamily member 4 [K21109]
  115019831: protein kinase C epsilon type-like [K18050; EC 2.7.11.13]
  prkag3a (115019864): 5'-AMP-activated protein kinase, regulatory gamma subunit [K07200]
  jam2a (115019872): junctional adhesion molecule B isoform X1 [K06735]
  ppp2r2d (115019882): serine/threonine-protein phosphatase 2A 55 kDa regulatory subunit B delta isoform isoform X1 [K04354]
  mapk8a (115020041): mitogen-activated protein kinase 8 isoform X1 [K04440; EC 2.7.11.24]
  actr2 (115020477): actin-related protein 2 isoform X1 [K17260]
  115020513: radixin-like isoform X1 [K05762]
  cldn10d (115020654): claudin-10-like [K06087]
  cldn12 (115020721): claudin-12 [K06087]
  115020751: cell division control protein 42 homolog [K04393]
  115020801: tubulin alpha-1C chain-like [K07374]
  115021104: cell division control protein 42 homolog [K04393]
  115021489: mitogen-activated protein kinase kinase kinase 5-like [K04426; EC 2.7.11.25]
  rab13 (115021553): ras-related protein Rab-13 isoform X1 [K06109]
  cgna (115021656): cingulin isoform X1 [K06102]
  epb41l4b (115021739): band 4.1-like protein 4B isoform X1 [K21111]
  popdc1 (115021851): blood vessel epicardial substance [K21108]
  115021935: claudin-10-like [K06087]
  cldn10e (115021941): claudin-10-like [K06087]
  cldn10a (115021950): claudin-10-like [K06087]
  115021976: angiomotin like [K06104]
  prkag2b (115021980): 5'-AMP-activated protein kinase, regulatory gamma subunit [K07200]
  115022094: actin-related protein 2/3 complex subunit 5-like [K05754]
  115022096: partitioning defective protein 3 [K04237]
  stk11 (115022113): serine/threonine-protein kinase STK11 [K07298; EC 2.7.11.1]
  prkacbb (115022186): cAMP-dependent protein kinase catalytic subunit beta isoform X1 [K04345; EC 2.7.11.11]
  myl12.2 (115022380): myosin regulatory light chain 2, smooth muscle minor isoform-like [K12757]
  115022501: ras-related protein Rab-8A-like [K07901]
  115022782: LOW QUALITY PROTEIN: discs large homolog 1-like protein [K12076]
  115022793: MARVEL domain-containing protein 2-like [K17291]
  cldn1 (115022811): claudin-1-like [K06087]
  cldn15la (115022815): claudin-15-like [K06087]
  arhgef18a (115022822): rho guanine nucleotide exchange factor 18-like [K21066]
  prkci (115022826): protein kinase C iota type [K06069; EC 2.7.11.13]
  115022882: occludin [K06088]
  cldn18 (115022883): claudin-18-like [K06087]
  jun (115022963): transcription factor AP-1 [K04448]
  rock1 (115022974): rho-associated protein kinase 1 isoform X1 [K04514; EC 2.7.11.39]
  prkab2 (115023062): 5'-AMP-activated protein kinase, regulatory beta subunit [K07199]
  115023125: integrin beta-1-like isoform X1 [K05719]
  115023127: integrin beta-1-like [K05719]
  cldn7a (115023407): claudin-7-A [K06087]
  115023418: actin-related protein 2-like [K17260]
  mpdz (115023576): multiple PDZ domain protein [K06095]
  cldn15a (115023759): claudin-15 [K06087]
  prkcea (115024247): protein kinase C epsilon type [K18050; EC 2.7.11.13]
  erbb2 (115024277): receptor tyrosine-protein kinase erbB-2-like [K05083; EC 2.7.10.1]
  115024364: rho GTPase-activating protein 17-like isoform X1 [K20638]
  nherf1a (115024367): Na(+)/H(+) exchange regulatory cofactor NHE-RF1 isoform X1 [K13365]
  whamm (115024375): WASP homolog-associated protein with actin, membranes and microtubules isoform X1 [K20479]
  115024429: rho GTPase-activating protein 17-like isoform X1 [K20638]
  rac1 (115024458): ras-related C3 botulinum toxin substrate 1 [K04392]
  mapk8b (115024543): mitogen-activated protein kinase 8 isoform X1 [K04440; EC 2.7.11.24]
  llgl2 (115024645): lethal(2) giant larvae protein homolog 2 isoform X1 [K06094]
  itgb1a (115025475): integrin beta-1 [K05719]
  115025632: partitioning defective protein 3 [K04237]
  myl12.1 (115025647): myosin regulatory light chain 2, smooth muscle minor isoform [K12757]
  marveld3 (115025665): MARVEL domain-containing protein 3-like [K21099]
  scrib (115025675): LOW QUALITY PROTEIN: protein scribble homolog [K16175]
  115026170: radixin [K05762]
  115026173: claudin-10-like [K06087]
  115026324: actin-related protein 3-like [K18584]
  115026449: MICAL-like protein 1 [K21068]
  115026541: claudin-10-like [K06087]
  115026567: claudin-10-like [K06087]
  jam2b (115026582): junctional adhesion molecule 2 [K06735]
  cldn14 (115026625): claudin-14 [K06087]
  prkag3b (115026668): 5'-AMP-activated protein kinase, regulatory gamma subunit [K07200]
  sympk (115026719): symplekin [K06100]
  115026746: claudin-10-like [K06087]
  115026766: tubulin alpha chain-like [K07374]
  115026767: tubulin alpha chain-like [K07374]
  nedd4a (115026853): E3 ubiquitin-protein ligase NEDD4 isoform X1 [K10591; EC 2.3.2.26]
  cldn20 (115027110): claudin-20 [K06087]
  rock2a (115027137): rho-associated protein kinase 2 isoform X1 [K17388; EC 2.7.11.39]
  ezra (115027295): ezrin-like [K08007]
  cgnl1 (115027413): cingulin-like protein 1 isoform X1 [K21110]
  pals1a (115027597): MAGUK p55 subfamily member 5-A-like [K06091]
  actn1 (115027787): alpha-actinin-1 isoform X1 [K05699]
  cldn11a (115027901): claudin-11-like [K06087]
  hcls1 (115028265): src substrate cortactin-like [K06106]
  115028811: tubulin alpha-1C chain-like [K07374]
  115028887: afadin [K05702]

Compounds on the reference map, across all species:
Calcium cation

The pathway described above: Tight junction - Cottoperca gobio
KEGG pathway cgob04530
Class: Cellular Processes > Cellular community - eukaryotes

Tight junctions (TJs) are essential for establishing a selectively permeable barrier to diffusion through the paracellular space between neighboring cells. TJs are composed of at least three types of transmembrane protein -occludin, claudin and junctional adhesion molecules (JAMs)- and a cytoplasmic 'plaque' consisting of many different proteins that form large complexes. These are proposed to be involved in junction assembly, barrier regulation, cell polarity, gene transcription, and other pathways.

Related pathways:
  Adherens junction; Regulation of actin cytoskeleton
